Coenzyme metabolism > FMN/FAD biosynthesis
Amborella trichopoda, MapMan bin assignment (PLAZA 5.0)

Identifier: 7.10
Parent bin: Coenzyme metabolism
Child terms with annotated genes: Coenzyme metabolism > FMN/FAD biosynthesis > ribitol kinase (1); Coenzyme metabolism > FMN/FAD biosynthesis > FMN hydrolase (1); Coenzyme metabolism > FMN/FAD biosynthesis > FAD synthetase (RibF) (1); Coenzyme metabolism > FMN/FAD biosynthesis > FAD pyrophosphatase (1); Coenzyme metabolism > FMN/FAD biosynthesis > monofunctional GTP cyclohydrolase II (RibA) (1); Coenzyme metabolism > FMN/FAD biosynthesis > bifunctional GTP cyclohydrolase II (RibA) and DHBP synthase (RibB) (1); Coenzyme metabolism > FMN/FAD biosynthesis > pyrimidine deaminase (PyrD) (1); Coenzyme metabolism > FMN/FAD biosynthesis > pyrimidine reductase (PyrR) (2); Coenzyme metabolism > FMN/FAD biosynthesis > pyrimidine phosphatase (PyrP) (1); Coenzyme metabolism > FMN/FAD biosynthesis > lumazine synthase (RibE) (1); Coenzyme metabolism > FMN/FAD biosynthesis > riboflavin synthase (RibC) (1); Coenzyme metabolism > FMN/FAD biosynthesis > riboflavin kinase (1)

Coenzyme metabolism > FMN/FAD biosynthesis > ribitol kinase (1):
- ATR0580G308

Coenzyme metabolism > FMN/FAD biosynthesis > FMN hydrolase (1):
ATR0824G111

Coenzyme metabolism > FMN/FAD biosynthesis > FAD synthetase (RibF) (1):
- ATR0665G473

Coenzyme metabolism > FMN/FAD biosynthesis > FAD pyrophosphatase (1):
ATR0807G138

Coenzyme metabolism > FMN/FAD biosynthesis > monofunctional GTP cyclohydrolase II (RibA) (1):
- ATR0033G041

Coenzyme metabolism > FMN/FAD biosynthesis > bifunctional GTP cyclohydrolase II (RibA) and DHBP synthase (RibB) (1):
ATR0684G010

Coenzyme metabolism > FMN/FAD biosynthesis > pyrimidine deaminase (PyrD) (1):
ATR0680G350

Coenzyme metabolism > FMN/FAD biosynthesis > pyrimidine reductase (PyrR) (2):
ATR0804G049, ATR0661G474

Coenzyme metabolism > FMN/FAD biosynthesis > pyrimidine phosphatase (PyrP) (1):
- ATR0680G079

Coenzyme metabolism > FMN/FAD biosynthesis > lumazine synthase (RibE) (1):
ATR0743G183

Coenzyme metabolism > FMN/FAD biosynthesis > riboflavin synthase (RibC) (1):
- ATR1096G056

Coenzyme metabolism > FMN/FAD biosynthesis > riboflavin kinase (1):
ATR0787G139
